One subsystem of AGORA2 Clostridium citroniae WAL 17108, a genome-scale metabolic model of Clostridium citroniae WAL 17108, version 2.01: 6 reactions and 13 genes.

reaction | equation | compartment | EC | gene rule | PMID
acyl-CoA dehydrogenase (butanoyl-CoA) | crotonoyl-CoA(4-) + H+ + NADH ⇌ Butanoyl-CoA + NAD+ | cytosol | 1.3.8.1 | g.27477.CDS.1967 or g.27477.CDS.2364 or g.27477.CDS.1759 or g.27477.CDS.2782 or g.27477.CDS.3796 or g.27477.CDS.2539 or g.27477.CDS.3538 | -
butyrate---acetoacetate CoA-transferase | Acetoacetate + Butanoyl-CoA ⇌ Acetoacetyl-CoA + Butyrate | cytosol | 2.8.3.9 | g.27477.CDS.1408 | -
Acetyl-CoA:acetoacetyl-CoA transferase, reversible | Acetoacetyl-CoA + Acetate ⇌ Acetoacetate + Acetyl-CoA | cytosol | 2.8.3.8 | (g.27477.CDS.2212 or g.27477.CDS.5017) and unknown gene | -
Acetyl-CoA:butyrate-CoA transferase, reversible | Acetate + Butanoyl-CoA ⇌ Acetyl-CoA + Butyrate | cytosol | 2.8.3.8 | unknown gene and (g.27477.CDS.2212 or g.27477.CDS.5017) | -
Butyrate kinase, reversible | ATP + Butyrate ⇌ ADP + Butanoyl phosphate | cytosol | 2.7.2.7 | g.27477.CDS.3799 or g.27477.CDS.2462 | -
Hydroxymethylglutaryl-CoA lyase | Hydroxymethylglutaryl-CoA → Acetoacetate + Acetyl-CoA | cytosol | 4.1.3.4 | g.27477.CDS.3198 | -

Subsystem: Butanoate metabolism